Pathway: Limonene and pinene degradation - Mycobacterium ostraviense
KEGG pathway mot00903
Organism: Mycobacterium ostraviense (Prokaryotes > Bacteria > Actinomycetota > Mycobacterium)
Derived from the reference map by orthology, which does not show that the pathway is active here.
Only part of this genome's gene assignments is listed here.
Class: Metabolism > Metabolism of terpenoids and polyketides

Reactions:
* Perillyl aldehyde => Perillic acid. Perillyl aldehyde + H2O + NAD+ <=> Perillic acid + NADH + H+ (R06366, EC 1.2.1.3). Catalysed by aldehyde dehydrogenase (NAD+): LTS72_00525, LTS72_01720, LTS72_04050, LTS72_05430, LTS72_23565, LTS72_24070.
* Limonene-1,2-epoxide => Limonene-1,2-diol. Limonene-1,2-epoxide + H2O <=> Limonene-1,2-diol (R05784, EC 3.3.2.8). Catalysed by limonene-1,2-epoxide hydrolase: LTS72_14845.
* (4S)-Limonene-1,2-epoxide => (1R,2R,4S)-Limonene-1,2-diol. (4S)-Limonene-1,2-epoxide + H2O <=> (1R,2R,4S)-Limonene-1,2-diol (R09387, EC 3.3.2.8). Catalysed by limonene-1,2-epoxide hydrolase: LTS72_14845.
